# Amino acid metabolism > degradation > arginine > urease accessory protein activities > urease accessory protein (ureD)

Organism: Carpinus fangiana
Source: MapMan bin assignment (PLAZA 5.0)

Genes assigned to this bin (2):
- Cfa000677
- Cfa025972

Identifier: 4.2.1.3.1
Parent bin: Amino acid metabolism > degradation > arginine > urease accessory protein activities
